3-deoxy-D-manno-octulosonate biosynthesis in Kosakonia quasisacchari

Class: Carbohydrate biosynthesis. Proteins placed by automatic annotation (unreviewed entries).

Sub-pathway: 3-deoxy-D-manno-octulosonate from D-ribulose 5-phosphate
Step 2 of 3: 3-deoxy-8-phosphooctulonate synthase (EC 2.5.1.55). Genes: kdsA (E0L21_10790, A0A4R0HF99)
  D-arabinose 5-phosphate + phosphoenolpyruvate + H2O = 3-deoxy-alpha-D-manno-2-octulosonate-8-phosphate + phosphate [RHEA:14053]
Step 3 of 3: 3-deoxy-manno-octulosonate-8-phosphatase (EC 3.1.3.45). Genes: kdsC (E0L21_06435, A0A4R0HT31)
  3-deoxy-alpha-D-manno-2-octulosonate-8-phosphate + H2O = 3-deoxy-alpha-D-manno-oct-2-ulosonate + phosphate [RHEA:11500]
